UDP-N-acetyl-alpha-D-glucosamine biosynthesis in Streptomyces aquilus

Class: Nucleotide-sugar biosynthesis. Proteins placed by automatic annotation (unreviewed entries).

Sub-pathway: UDP-N-acetyl-alpha-D-glucosamine from N-acetyl-alpha-D-glucosamine 1-phosphate
Step 1 of 1: UDP-N-acetylglucosamine diphosphorylase (EC 2.7.7.23); glucosamine-1-phosphate N-acetyltransferase (EC 2.3.1.157). Genes: glmU (EJC51_21295, A0A3Q9BZX0)
  N-acetyl-alpha-D-glucosamine 1-phosphate + UTP + H(+) = UDP-N-acetyl-alpha-D-glucosamine + diphosphate [RHEA:13509]
  alpha-D-glucosamine 1-phosphate + acetyl-CoA = N-acetyl-alpha-D-glucosamine 1-phosphate + CoA + H(+) [RHEA:13725]
